Pathway: One carbon pool by folate - Ralstonia insidiosa
KEGG pathway rin00670
Organism: Ralstonia insidiosa (Prokaryotes > Bacteria > Betaproteobacteria > Ralstonia)
Derived from the reference map by orthology, which does not show that the pathway is active here.
Class: Metabolism > Metabolism of cofactors and vitamins

## Betaine biosynthesis, choline => betaine (module M00555, complete in this genome)
1. Choline => Betaine aldehyde. Choline + Acceptor <=> Betaine aldehyde + Reduced acceptor (R01025, EC 1.1.99.1). Catalysed by choline dehydrogenase: betA (ACS15_0250).
2. Betaine aldehyde => Betaine. Betaine aldehyde + NAD+ + H2O <=> Betaine + NADH + 2 H+ (R02565, EC 1.2.1.8). Catalysed by betaine-aldehyde dehydrogenase: gbsA (ACS15_0249). Alternatively: Betaine aldehyde + NADP+ + H2O <=> Betaine + NADPH + 2 H+ (R02566, EC 1.2.1.8). Catalysed by betaine-aldehyde dehydrogenase: gbsA.

## C1-unit interconversion, prokaryotes (module M00140, partly present)
1. Tetrahydrofolate <=> 5,10-Methylenetetrahydrofolate. 5,10-Methylenetetrahydrofolate + Glycine + H2O <=> Tetrahydrofolate + L-Serine (R00945, EC 2.1.2.1). Catalysed by glycine hydroxymethyltransferase: ACS15_0832.
2. 5,10-Methylenetetrahydrofolate <=> 5,10-Methenyltetrahydrofolate. 5,10-Methylenetetrahydrofolate + NADP+ <=> 5,10-Methenyltetrahydrofolate + NADPH (R01220, EC 1.5.1.5). Catalysed by methylenetetrahydrofolate dehydrogenase (NADP+) / methenyltetrahydrofolate cyclohydrolase: ACS15_1530.
3. 5,10-Methenyltetrahydrofolate <=> 10-Formyltetrahydrofolate. 5,10-Methenyltetrahydrofolate + H2O <=> 10-Formyltetrahydrofolate + H+ (R01655, EC 3.5.4.9). Catalysed by methylenetetrahydrofolate dehydrogenase (NADP+) / methenyltetrahydrofolate cyclohydrolase: ACS15_1530.
4. 10-Formyltetrahydrofolate <=> Tetrahydrofolate. Reaction R00943. No gene is listed for this step.

## Methionine degradation (module M00035, partly present)
1. L-Methionine => S-Adenosyl-L-methionine. Orthophosphate + Diphosphate + S-Adenosyl-L-methionine <=> ATP + L-Methionine + H2O (R00177, EC 2.5.1.6). Catalysed by S-adenosylmethionine synthetase: metK (ACS15_0049).
2. S-Adenosyl-L-methionine => S-Adenosyl-L-homocysteine. Reaction R04858. No gene is listed for this step.
3. S-Adenosyl-L-homocysteine => L-Homocysteine. S-Adenosyl-L-homocysteine + H2O <=> Adenosine + L-Homocysteine (R00192, EC 3.13.2.1). Catalysed by adenosylhomocysteinase: ahcY (ACS15_3796).
4. L-Serine + L-Homocysteine => L-Cystathionine. Reaction R01290. No gene is listed for this step.

## Further reactions
* 5-Methyltetrahydrofolate <=> Tetrahydrofolate. 5-Methyltetrahydrofolate + L-Homocysteine <=> Tetrahydrofolate + L-Methionine (R00946, EC 2.1.1.13). Catalysed by 5-methyltetrahydrofolate--homocysteine methyltransferase: metH (ACS15_0216), ACS15_0218.
* Tetrahydrofolate <=> 5,10-Methylenetetrahydrofolate. [Protein]-S8-aminomethyldihydrolipoyllysine + Tetrahydrofolate <=> Dihydrolipoylprotein + 5,10-Methylenetetrahydrofolate + Ammonia (R04125, EC 2.1.2.10). Catalysed by glycine cleavage system T protein (aminomethyltransferase): gcvT (ACS15_3587).
* 5,10-Methylenetetrahydrofolate <=> Dihydrofolate. dUMP + 5,10-Methylenetetrahydrofolate <=> Dihydrofolate + dTMP (R02101, EC 2.1.1.45). Catalysed by thymidylate synthase: thyA (ACS15_2457).
* Dihydrofolate <=> Tetrahydrofolate. Tetrahydrofolate + NAD+ <=> Dihydrofolate + NADH + H+ (R00936, EC 1.5.1.3). Catalysed by dihydrofolate reductase: dhfrIII (ACS15_2458).
* Dihydrofolate <=> Tetrahydrofolate. Tetrahydrofolate + NADP+ <=> Dihydrofolate + NADPH + H+ (R00939, EC 1.5.1.3). Catalysed by dihydrofolate reductase: dhfrIII.
* 5,10-Methylenetetrahydrofolate => 5-Methyltetrahydrofolate. 5-Methyltetrahydrofolate + NAD+ <=> 5,10-Methylenetetrahydrofolate + NADH + H+ (R07168, EC 1.5.1.54). Catalysed by methylenetetrahydrofolate reductase (NADH): metF (ACS15_3798).
* 5,10-Methenyltetrahydrofolate => Folinic acid. Folinic acid <=> 5,10-Methenyltetrahydrofolate + H2O (R02300, EC 2.1.2.10). Catalysed by glycine cleavage system T protein (aminomethyltransferase): gcvT.
* Folinic acid => 5,10-Methenyltetrahydrofolate. ATP + Folinic acid + H+ <=> ADP + Orthophosphate + 5,10-Methenyltetrahydrofolate (R02301, EC 6.3.3.2). Catalysed by 5-formyltetrahydrofolate cyclo-ligase: ACS15_3801.
* 5,10-Methenyltetrahydrofolate => Tetrahydrofolate. 5'-Phosphoribosylglycinamide + 5,10-Methenyltetrahydrofolate + H2O <=> 5'-Phosphoribosyl-N-formylglycinamide + Tetrahydrofolate (R04326, EC 2.1.2.2). Catalysed by phosphoribosylglycinamide formyltransferase 1: purN (ACS15_2745).
* 10-Formyltetrahydrofolate => Tetrahydrofolate. 10-Formyltetrahydrofolate + H2O <=> Formate + Tetrahydrofolate (R00944, EC 3.5.1.10). Catalysed by formyltetrahydrofolate deformylase: purU (ACS15_1255).
* 10-Formyltetrahydrofolate <=> Tetrahydrofolate. 10-Formyltetrahydrofolate + 5'-Phosphoribosylglycinamide <=> Tetrahydrofolate + 5'-Phosphoribosyl-N-formylglycinamide (R04325, EC 2.1.2.2). Catalysed by phosphoribosylglycinamide formyltransferase 1: purN.
* 10-Formyltetrahydrofolate <=> Tetrahydrofolate. 10-Formyltetrahydrofolate + 1-(5'-Phosphoribosyl)-5-amino-4-imidazolecarboxamide <=> Tetrahydrofolate + 1-(5'-Phosphoribosyl)-5-formamido-4-imidazolecarboxamide (R04560, EC 2.1.2.3). Catalysed by phosphoribosylaminoimidazolecarboxamide formyltransferase / IMP cyclohydrolase: purH (ACS15_0507).
* Folate => Tetrahydrofolate. Tetrahydrofolate + 2 NAD+ <=> Folate + 2 NADH + 2 H+ (R00937, EC 1.5.1.3). Catalysed by dihydrofolate reductase: dhfrIII.
* Folate => Tetrahydrofolate. Tetrahydrofolate + 2 NADP+ <=> Folate + 2 NADPH + 2 H+ (R00940, EC 1.5.1.3). Catalysed by dihydrofolate reductase: dhfrIII.
* Folate <=> Dihydrofolate. Dihydrofolate + NAD+ <=> Folate + NADH + H+ (R02235, EC 1.5.1.3). Catalysed by dihydrofolate reductase: dhfrIII.
* Folate <=> Dihydrofolate. Dihydrofolate + NADP+ <=> Folate + NADPH + H+ (R02236, EC 1.5.1.3). Catalysed by dihydrofolate reductase: dhfrIII.

## Other genes on the map
* gcvP (ACS15_3589): glycine dehydrogenase [K00281; EC 1.4.4.2]
* ACS15_1537: dihydrolipoyl dehydrogenase [K00382; EC 1.8.1.4]
* ACS15_2101: dihydrolipoyl dehydrogenase [K00382; EC 1.8.1.4]
* gcvH (ACS15_3588): glycine cleavage system H protein [K02437]

## Modules complete in this genome
* Tetrahydrofolate biosynthesis, GTP => THF (M00126)
* Betaine biosynthesis, choline => betaine (M00555)
* Glycine cleavage system (M00621)
